MapMan bin: RNA biosynthesis > RNA polymerase II-dependent transcription > RNA polymerase-II assembly and nuclear import > nuclear import factor (GPN1/QQT2)
Species: Amborella trichopoda
Database: MapMan bin assignment (PLAZA 5.0)
Identifier: 15.3.1.3
Parent bin: RNA biosynthesis > RNA polymerase II-dependent transcription > RNA polymerase-II assembly and nuclear import

Genes assigned to this bin (1):
- ATR0693G032
